MapMan bin: RNA biosynthesis > DNA-dependent RNA polymerase (Pol) complexes > Pol I-V shared regulatory components > subunit 7
Species: Ananas comosus
Database: MapMan bin assignment (PLAZA 5.0)
Identifier: 15.1.6.5
Parent bin: RNA biosynthesis > DNA-dependent RNA polymerase (Pol) complexes > Pol I-V shared regulatory components

Genes assigned to this bin (2):
- Aco004210
- LOC109725270 (DNA-directed RNA polymerase II subunit RPB7)
